Organism: Allium sativum
Source: MapMan bin assignment (PLAZA 5.0)

Genes assigned to this bin (1):
- Asa4G01260

MapMan bin: Chromatin organisation > nucleosome remodeling > other chromatin remodeling activities > SSO1653-like group > chromatin remodeling factor (Mot1)
Identifier: 12.4.8.2.2
Parent bin: Chromatin organisation > nucleosome remodeling > other chromatin remodeling activities > SSO1653-like group
